UMP biosynthesis via de novo pathway in Chryseotalea sanaruensis

Class: Pyrimidine metabolism. Proteins placed by automatic annotation (unreviewed entries).

Sub-pathway: (S)-dihydroorotate from bicarbonate
Step 1 of 3: carbamoyl-phosphate synthase (glutamine-hydrolyzing) (EC 6.3.5.5); glutaminase (EC 3.5.1.2). Genes: carA (SanaruYs_37900, A0A401UF59)
  hydrogencarbonate + L-glutamine + 2 ATP + H2O = carbamoyl phosphate + L-glutamate + 2 ADP + phosphate + 2 H(+) [RHEA:18633]
  L-glutamine + H2O = L-glutamate + NH4(+) [RHEA:15889]
Step 2 of 3: aspartate carbamoyltransferase (EC 2.1.3.2). Genes: pyrB (SanaruYs_36170, A0A401UEU6)
  carbamoyl phosphate + L-aspartate = N-carbamoyl-L-aspartate + phosphate + H(+) [RHEA:20013]

Sub-pathway: orotate from (S)-dihydroorotate (quinone route)
Step 1 of 1: dihydroorotate dehydrogenase (quinone) (EC 1.3.5.2). Genes: pyrD (SanaruYs_17970, A0A401U9K9)
  (S)-dihydroorotate + a quinone = orotate + a quinol [RHEA:30187]

Sub-pathway: UMP from orotate
Step 1 of 2: orotate phosphoribosyltransferase (EC 2.4.2.10). Genes: pyrE (SanaruYs_19100, A0A401U9Y1)
  orotidine 5'-phosphate + diphosphate = orotate + 5-phospho-alpha-D-ribose 1-diphosphate [RHEA:10380]
Step 2 of 2: orotidine-5'-phosphate decarboxylase (EC 4.1.1.23). Genes: pyrF (SanaruYs_31450, A0A401UDC2)
  orotidine 5'-phosphate + H(+) = UMP + CO2 [RHEA:11596]
